Organism: Opitutaceae bacterium TAV5, genome GCA_000242935.3 (Verrucomicrobiota); 9 of 11 orthologous groups of one pathway present.

- PrsA, Phosphoribosylpyrophosphate synthetase (COG0462; EC 2.7.6.1): OPIT5_30135 (AHF93792.1, 315 aa)
- HisG, ATP phosphoribosyltransferase (COG0040; EC 2.4.2.17): OPIT5_25180 (AHF93008.1, 286 aa)
- HisI1, Phosphoribosyl-AMP cyclohydrolase (COG0139; EC 3.5.4.19): OPIT5_09810 (AHF90447.1, 151 aa)
- HisA, Phosphoribosylformimino-5-aminoimidazole carboxamide ribonucleotide (ProFAR) isomerase (COG0106; EC 5.3.1.16): OPIT5_25550 (AHF93077.1, 246 aa)
- HisF, Imidazole glycerol-phosphate, synthase subunit (COG0107; EC 4.3.2.10): OPIT5_24350 (AHF92854.1, 253 aa)
- HisH, Imidazole glycerol-phosphate synthase, glutamine amidotransferase subunit (COG0118; EC 4.3.2.10): OPIT5_20410 (AHF92255.1, 221 aa)
- HisB2, Imidazole glycerol-phosphate dehydratase (COG0131; EC 4.2.1.19): OPIT5_19830 (AHF92157.1, 206 aa)
- HIS2, Histidinol phosphatase, PHP family (COG1387; EC 3.1.3.15): OPIT5_16460 (AHF91581.1, 275 aa), OPIT5_19870 (AHF92165.1, 600 aa)
- HisD, Histidinol dehydrogenase (COG0141; EC 1.1.1.23): OPIT5_19820 (AHF92155.1, 431 aa)
Not found in this genome: HisI2 (COG0140), HisB1/GmhB (COG0241)

Pathway or system: Histidine biosynthesis.
